Glycosylphosphatidylinositol-anchor biosynthesis in Acidithiobacillus marinus

Class: Glycolipid biosynthesis. Proteins placed by automatic annotation (unreviewed entries).

Other members. Genes: B1757_07145 (A0A2I1DM36), B1757_05260 (A0A2I1DMX2)
